Nucleotide Salvage Pathway in Kushneria marisflavi SW32
Subsystem of EMBL GEMs Kushneria marisflavi SW32, a genome-scale metabolic model of Kushneria marisflavi SW32. It holds 89 reactions and 62 genes.
The model file names no subsystems; reactions are grouped by the subsystem or pathway that their identifiers have in BiGG, VMH, KEGG or MetaCyc, so a group may be only a fragment of its pathway.

reaction | equation | compartment | EC | gene rule | PMID
Adenine deaminase | Adenine + H+ + H2O => Hypoxanthine + Ammonium | cytosol | 3.5.4.2 | WP_086900196.1 | -
Hypoxanthine dehydrogenase | H2O + Hypoxanthine + NAD+ => H+ + NADH + Xanthine | cytosol | 1.17.1.4 | WP_086899318.1 or WP_086901657.1 or (WP_086899805.1 and WP_086899806.1) | -
Xanthine dehydrogenase | H2O + NAD+ + Xanthine => H+ + NADH + Urate | cytosol | 1.17.1.4 | WP_086899318.1 or WP_086901657.1 or (WP_086899805.1 and WP_086899806.1) | -
Xanthine phosphoribosyltransferase | 5-Phospho-alpha-D-ribose 1-diphosphate + Xanthine => Diphosphate + Xanthosine 5'-phosphate | cytosol | 2.4.2.8 | WP_086901502.1 | -
5'-nucleotidase (XMP) | H2O + Xanthosine 5'-phosphate => Phosphate + Xanthosine | cytosol | 3.1.3.5 | WP_086901068.1 | -
Xanthosine hydrolase | H2O + Xanthosine => D-Ribose + Xanthine | cytosol | 3.2.2.1 | WP_086898932.1 | -
Hypoxanthine phosphoribosyltransferase (Hypoxanthine) | Hypoxanthine + 5-Phospho-alpha-D-ribose 1-diphosphate => IMP + Diphosphate | cytosol | 2.4.2.8 | WP_086901502.1 or WP_086901633.1 | -
5'-nucleotidase (IMP) | H2O + IMP => Inosine + Phosphate | cytosol | 3.1.3.5 | WP_086901068.1 | -
Inosine hydrolase | H2O + Inosine => Hypoxanthine + D-Ribose | cytosol | 3.2.2.8 | WP_086898932.1 | -
Purine-nucleoside phosphorylase (Deoxyinosine) | Deoxyinosine + Phosphate <=> 2-Deoxy-D-ribose 1-phosphate + Hypoxanthine | cytosol | 2.4.2.4 | - | -
Adenylate kinase | AMP + ATP <=> 2 ADP | cytosol | 2.7.4.3 | WP_086899461.1 | -
Adenylate cyclase | ATP => CAMP + Diphosphate | cytosol | 4.6.1.1 | - | -
3',5'-cyclic-nucleotide phosphodiesterase | CAMP + H2O => AMP + H+ | cytosol | 3.1.4.53 | WP_086900890.1 or WP_086901168.1 or WP_086901819.1 | -
ADPribose diphosphatase | ADPribose + H2O => AMP + 2 H+ + Alpha-D-Ribose 5-phosphate | cytosol | 3.6.1.13 | WP_086899123.1 or WP_086899775.1 or WP_086901116.1 or WP_086901899.1 | -
Adenine phosphoribosyltransferase | Adenine + 5-Phospho-alpha-D-ribose 1-diphosphate => AMP + Diphosphate | cytosol | 2.4.2.8 | WP_086901501.1 | -
Ap4A synthetase | 2 ATP + H+ => P1,P4-Bis(5'-adenosyl) tetraphosphate + Diphosphate | cytosol | 2.7.7 | WP_086900879.1 | -
Ap4A hydrolase | P1,P4-Bis(5'-adenosyl) tetraphosphate + H2O => 2 ADP + 2 H+ | cytosol | 3.6.1.41 | WP_086899401.1 | -
ATP amine hydrolysis (spontaneous) | ATP + H+ + H2O => ITP + Ammonium | cytosol | 3.5.4.18 | none (spontaneous) | -
Nucleoside-triphosphatase (ITP) | H2O + ITP => H+ + IDP + Phosphate | cytosol | 3.6.1.5 | WP_086901199.1 | -
Nucleoside triphosphate pyrophosphorylase (itp) | H2O + ITP => H+ + IMP + Diphosphate | cytosol | 3.6.1.8 | WP_086900468.1 | -
Cytosine deaminase | Cytosine + H+ + H2O => Ammonium + Uracil | cytosol | 3.5.4.1 | WP_086901677.1 | -
Uracil phosphoribosyltransferase | 5-Phospho-alpha-D-ribose 1-diphosphate + Uracil => Diphosphate + UMP | cytosol | 2.4.2.9 | WP_086901504.1 | -
5'-nucleotidase (UMP) | H2O + UMP => Phosphate + Uridine | cytosol | 3.1.3.5 | WP_086900133.1 or WP_086900693.1 or WP_086901068.1 | -
Uridine kinase  ATPUridine | ATP + Uridine => ADP + H+ + UMP | cytosol | 2.7.1.48 | WP_086622348.1 or WP_086900812.1 | -
UMP kinase | ATP + UMP <=> ADP + UDP | cytosol | 2.7.4.4 | WP_086900913.1 or WP_086901425.1 | -
Uridine kinase (GTP:Uridine) | GTP + Uridine => GDP + H+ + UMP | cytosol | 2.7.1.48 | WP_086622348.1 or WP_086900812.1 | -
Cytidylate kinase (CMP) | ATP + CMP <=> ADP + CDP | cytosol | 2.7.4.25 | WP_086901425.1 | -
Nucleoside-diphosphate kinase (ATP:CDP) | ATP + CDP <=> ADP + CTP | cytosol | 2.7.4.6 | WP_086899689.1 | -
Nucleoside-triphosphatase (CTP) | CTP + H2O => CDP + H+ + Phosphate | cytosol | 3.6.1.5 | WP_086901199.1 | -
Ribonucleoside-diphosphate reductase (CDP) | CDP + Reduced thioredoxin => DCDP + H2O + Oxidized thioredoxin | cytosol | 1.17.4.1 | WP_086901282.1 or (WP_086899736.1 and WP_086899737.1) | -
Cytidylate kinase (dCMP) | ATP + DCMP <=> ADP + DCDP | cytosol | 2.7.4.25 | WP_086901425.1 | -
Nucleoside-diphosphate kinase (ATP:dCDP) | ATP + DCDP <=> ADP + DCTP | cytosol | 2.7.4.6 | WP_086899689.1 | -
DCTP deaminase | DCTP + H+ + H2O => DUTP + Ammonium | cytosol | 3.5.4.13 | WP_086899599.1 | -
DUTP diphosphatase | DUTP + H2O => DUMP + H+ + Diphosphate | cytosol | 3.6.1.23 | WP_086900893.1 | -
5'-nucleotidase (dUMP) | DUMP + H2O => Deoxyuridine + Phosphate | cytosol | 3.1.3.89 | WP_086900133.1 or WP_086900693.1 or WP_086901068.1 | -
Deoxyuridine kinase (ATP:Deoxyuridine) | ATP + Deoxyuridine => ADP + DUMP + H+ | cytosol | 2.7.1.21 | - | -
Thymidylate synthase | DUMP + 5,10-Methylenetetrahydrofolate => 7,8-Dihydrofolate + DTMP | cytosol | 2.1.1.45 | WP_086901130.1 | -
DTMP kinase | ATP + DTMP <=> ADP + DTDP | cytosol | 2.7.4.9 | WP_086899080.1 | -
Nucleoside-diphosphate kinase (ATP:dTDP) | ATP + DTDP <=> ADP + DTTP | cytosol | 2.7.4.6 | WP_086899689.1 | -
Nucleoside triphosphate pyrophosphorylase (dttp) | DTTP + H2O => DTMP + H+ + Diphosphate | cytosol | 3.6.1.19 | WP_086899048.1 | -
5'-nucleotidase (dTMP) | DTMP + H2O => Phosphate + Thymidine | cytosol | 3.1.3.89 | WP_086900133.1 or WP_086900693.1 or WP_086901068.1 | -
Uridylate kinase (dUMP) | ATP + DUMP <=> ADP + DUDP | cytosol | 2.7.4.9 | WP_086899080.1 | -
Nucleoside-diphosphate kinase (ATP:dUDP) | ATP + DUDP <=> ADP + DUTP | cytosol | 2.7.4.6 | WP_086899689.1 | -
Nucleoside triphosphate pyrophosphorylase (dctp) | DCTP + H2O => DCMP + H+ + Diphosphate | cytosol | 3.6.1.65 | WP_086899048.1 | -
5'-nucleotidase (dCMP) | DCMP + H2O => Deoxycytidine + Phosphate | cytosol | 3.1.3.89 | WP_086901068.1 | -
Deoxycytidine deaminase | Deoxycytidine + H+ + H2O => Deoxyuridine + Ammonium | cytosol | 3.5.4.5 | WP_086900510.1 | -
Nucleoside triphosphate pyrophosphorylase (ctp) | CTP + H2O => CMP + H+ + Diphosphate | cytosol | 3.6.1.8 | WP_086899048.1 | -
Ribonucleoside-triphosphate reductase (CTP) (flavodoxin) | CTP + Flavodoxin (reduced) - obsolete => DCTP + H2O + Flavodoxin (oxidized) - obsolete | cytosol | - | - | -
Diguanylate cyclase | 2 GTP => 2 Diphosphate + Cyclic diguanosine monophosphate | cytosol | - | WP_086899483.1 or WP_086899509.1 or WP_086899735.1 or WP_086899786.1 or WP_086899855.1 or WP_086900011.1 or WP_086900832.1 or WP_086900972.1 or WP_086901140.1 or WP_086901406.1 or WP_086901819.1 or WP_086901841.1 | -
GTP amine hydrolysis (spontaneous) | GTP + H+ + H2O => Ammonium + XTP | cytosol | - | none (spontaneous) | -
Nucleoside triphosphate pyrophosphorylase (xtp) | H2O + XTP => H+ + Diphosphate + Xanthosine 5'-phosphate | cytosol | 3.6.1.66 | WP_086900468.1 | -
Guanine deaminase | Guanine + H+ + H2O => Ammonium + Xanthine | cytosol | 3.5.4.3 | WP_086899495.1 or WP_086901579.1 | -
Guanine phosphoribosyltransferase | Guanine + 5-Phospho-alpha-D-ribose 1-diphosphate => GMP + Diphosphate | cytosol | 2.4.2.8 | WP_086901501.1 or WP_086901502.1 or WP_086901633.1 | -
Guanylate kinase (GMP:ATP) | ATP + GMP <=> ADP + GDP | cytosol | 2.7.4.8 | WP_086900408.1 or WP_086901362.1 | -
5'-nucleotidase (GMP) | GMP + H2O => Guanosine + Phosphate | cytosol | 3.1.3.5 | WP_086901068.1 | -
Linear diguanylate phosphodiesterase | H2O + 5-Phosphoguanylyl(3->5)guanosine => 2 GMP + H+ | cytosol | - | - | -
Malonic semialdehyde reductase | H+ + Malonate semialdehyde + NADPH => 3-Hydroxypropanoate + NADP+ | cytosol | 1.1.1.298 | WP_086899933.1 | -
Nucleoside-diphosphate kinase (ATP:GDP) | ATP + GDP <=> ADP + GTP | cytosol | 2.7.4.6 | WP_086899689.1 | -
Nucleoside-diphosphate kinase (ATP:UDP) | ATP + UDP <=> ADP + UTP | cytosol | 2.7.4.6 | WP_086899689.1 | -
Nucleoside triphosphate pyrophosphorylase (utp) | H2O + UTP => H+ + Diphosphate + UMP | cytosol | 3.6.1.8 | WP_086899048.1 | -
Nicotinate-nucleotide adenylyltransferase | ATP + H+ + Nicotinate D-ribonucleotide <=> Deamino-NAD+ + Diphosphate | cytosol | 2.7.7.18 | WP_086899133.1 | -
5'-nucleotidase (dUMP) | DUMP + H2O => Deoxyuridine + Phosphate | periplasm | 3.1.3.89 | - | -
5'-nucleotidase (dCMP) | DCMP + H2O => Deoxycytidine + Phosphate | periplasm | 3.1.3.89 | - | -
5'-nucleotidase (CMP) | CMP + H2O => Cytidine + Phosphate | cytosol | 3.1.3.91 | WP_086901068.1 | -
Cytidine deaminase | Cytidine + H+ + H2O => Ammonium + Uridine | cytosol | 3.5.4.5 | WP_086900510.1 | -
ATP:cytidine 5'-phosphotransferase | ATP + Cytidine => ADP + CMP + H+ | cytosol | 2.7.1.48 | WP_086622348.1 or WP_086900812.1 | -
Cytidine kinase (GTP) | Cytidine + GTP => CMP + GDP + H+ | cytosol | 2.7.1.48 | WP_086622348.1 or WP_086900812.1 | -
5'-nucleotidase (dAMP) | DAMP + H2O => Deoxyadenosine + Phosphate | periplasm | 3.1.3.89 | - | -
5'-nucleotidase (AMP) | AMP + H2O => Adenosine + Phosphate | cytosol | 3.1.3.5 | WP_086901068.1 | -
Adenosine deaminase | Adenosine + H+ + H2O => Inosine + Ammonium | cytosol | 3.5.4.4 | WP_086901039.1 or WP_086901728.1 | -
Nucleoside-triphosphatase (GTP) | GTP + H2O => GDP + H+ + Phosphate | cytosol | 3.6.5.6 | WP_086901199.1 | -
Nucleoside triphosphate pyrophosphorylase (gtp) | GTP + H2O => GMP + H+ + Diphosphate | cytosol | 3.6.1.8 | WP_086899048.1 or WP_086901933.1 | -
Nucleoside triphosphate pyrophosphorylase (atp) | ATP + H2O => AMP + H+ + Diphosphate | cytosol | 3.6.1.8 | WP_086899048.1 | -
Ribonucleoside-diphosphate reductase (ADP) | ADP + Reduced thioredoxin => DADP + H2O + Oxidized thioredoxin | cytosol | 1.17.4.1 | WP_086901282.1 or (WP_086899736.1 and WP_086899737.1) | -
Deoxyadenylate kinase | ATP + DAMP <=> ADP + DADP | cytosol | 2.7.4.3 | WP_086899461.1 or WP_086901668.1 | -
Nucleoside-diphosphate kinase (ATP:dADP) | ATP + DADP <=> ADP + DATP | cytosol | 2.7.4.6 | WP_086899689.1 | -
DATP amine hydrolysis (spontaneous) | DATP + H+ + H2O => DITP + Ammonium | cytosol | - | none (spontaneous) | -
Nucleoside triphosphate pyrophosphorylase (ditp) | DITP + H2O => DIMP + H+ + Diphosphate | cytosol | 3.6.1.66 | WP_086900468.1 | -
5'-nucleotidase (dIMP) | DIMP + H2O => Deoxyinosine + Phosphate | cytosol | - | WP_086901068.1 | -
Nucleoside triphosphate pyrophosphorylase (datp) | DATP + H2O => DAMP + H+ + Diphosphate | cytosol | 3.6.1.19 | WP_086899048.1 | -
5'-nucleotidase (dAMP) | DAMP + H2O => Deoxyadenosine + Phosphate | cytosol | 3.1.3.89 | WP_086901068.1 | -
Deoxyadenosine deaminase | Deoxyadenosine + H+ + H2O => Deoxyinosine + Ammonium | cytosol | 3.5.4.4 | WP_086901039.1 or WP_086901728.1 | -
Ribonucleoside-diphosphate reductase (GDP) | GDP + Reduced thioredoxin => DGDP + H2O + Oxidized thioredoxin | cytosol | 1.17.4.1 | WP_086901282.1 or (WP_086899736.1 and WP_086899737.1) | -
Deoxyguanylate kinase (dGMP:ATP) | ATP + DGMP <=> ADP + DGDP | cytosol | 2.7.4.8 | WP_086900408.1 or WP_086901362.1 | -
Nucleoside-diphosphate kinase (ATP:dGDP) | ATP + DGDP <=> ADP + DGTP | cytosol | 2.7.4.6 | WP_086899689.1 | -
Nucleoside triphosphate pyrophosphorylase (dgtp) | DGTP + H2O => DGMP + H+ + Diphosphate | cytosol | 3.6.1.19 | WP_086899048.1 or WP_086901933.1 | -
5'-nucleotidase (dGMP) | DGMP + H2O => Deoxyguanosine + Phosphate | cytosol | 3.1.3.89 | WP_086901068.1 | -
Nucleoside triphosphate tripolyhydrolase | DGTP + H2O => Deoxyguanosine + Inorganic triphosphate | cytosol | 3.1.5.1 | WP_086900607.1 | -
Ribonucleoside-diphosphate reductase (UDP) | Reduced thioredoxin + UDP => DUDP + H2O + Oxidized thioredoxin | cytosol | 1.17.4.1 | WP_086901282.1 or (WP_086899736.1 and WP_086899737.1) | -